Organism: Candida dubliniensis CD36. Proteins placed by automatic annotation (unreviewed entries).

Sub-pathway: L-valine from pyruvate
Step 1 of 4: acetolactate synthase (EC 2.2.1.6). Genes: Cd36_82300 (B9WDK1)
  2 pyruvate + H(+) = (2S)-2-acetolactate + CO2 [RHEA:25249]
Step 2 of 4: ketol-acid reductoisomerase (NADP(+)) (EC 1.1.1.86); ketol-acid reductoisomerase [NAD(P)(+)] (EC 1.1.1.383). Genes: Cd36_60880 (B9WIG8)
  (2R)-2,3-dihydroxy-3-methylbutanoate + NADP(+) = (2S)-2-acetolactate + NADPH + H(+) [RHEA:22068]
  (2R,3R)-2,3-dihydroxy-3-methylpentanoate + NADP(+) = (S)-2-ethyl-2-hydroxy-3-oxobutanoate + NADPH + H(+) [RHEA:13493]
Step 3 of 4: dihydroxy-acid dehydratase (EC 4.2.1.9). Genes: Cd36_55010 (B9WI83)
  (2R,3R)-2,3-dihydroxy-3-methylpentanoate = (S)-3-methyl-2-oxopentanoate + H2O [RHEA:27694]
  (2R)-2,3-dihydroxy-3-methylbutanoate = 3-methyl-2-oxobutanoate + H2O [RHEA:24809]

Not placed at a step:
Other members. Genes: Cd36_41380 (B9WFK0)

Pathway: L-valine biosynthesis (amino-acid biosynthesis) in Candida dubliniensis CD36.
